# Monocyte Esterase Deficiency

Organism: Mus musculus
Source: Rat Genome Database disease ontology annotations
Evidence codes: ISO sequence orthology

Genes annotated directly (1):
- Ces1d (carboxylesterase 1D): ISO from OMIM; ISO from ClinVar PMID:25741868

Identifier: DOID:9002282
Synonyms: altered drug metabolism, CES1-related; carboxylesterase 1 deficiency; CES1-RELATED CONDITION; monocyte carboxylesterase deficiency
Parent terms: is a inherited metabolic disorder; is a leukocyte disease
